Pathway: Acarbose and validamycin biosynthesis - Streptococcus koreensis
KEGG pathway ski00525
Organism: Streptococcus koreensis (Prokaryotes > Bacteria > Bacilli > Streptococcus)
Derived from the reference map by orthology, which does not show that the pathway is active here.
Class: Metabolism > Biosynthesis of other secondary metabolites

Reactions
  D-Glucose 1-phosphate => dTDP-glucose. dTTP + D-Glucose 1-phosphate <=> Diphosphate + dTDP-glucose (R02328, EC 2.7.7.24). Catalysed by glucose-1-phosphate thymidylyltransferase: rfbA (D7D50_08700).
  dTDP-glucose => dTDP-4-oxo-6-deoxy-D-glucose. dTDP-glucose <=> dTDP-4-oxo-6-deoxy-D-glucose + H2O (R06513, EC 4.2.1.46). Catalysed by dTDP-glucose 4,6-dehydratase: rfbB (D7D50_08690).

Compounds on the reference map, across all species
D-Glucose 1-phosphate; dTDP-glucose; dTDP-4-amino-4,6-dideoxy-D-glucose; Acarbose; dTDP-4-oxo-6-deoxy-D-glucose; Validamycin A; 2-epi-5-epi-Valiolone; 2-epi-5-epi-Valiolone 7-phosphate; 5-epi-Valiolone 7-phosphate; 5-epi-Valiolone; 2-Keto-5-epi-valiolone; Valienone; Valienone 7-phosphate; Salbostatin; Cetoniacytone A; Validoxylamine A; alpha-D-Sedoheptulopyranose 7-phosphate; Acarbose 7IV-phosphate; 5-epi-Valiolol 7-phosphate; 1-epi-Valienol 7-phosphate; 1,7-Diphospho-1-epi-valienol; NDP-1-epi-valienol 7-phosphate; dTDP-acarviose-7-phosphate; 1-epi-Valienol 1-phosphate; NDP-1-epi-valienol; Salbostatin 6'-phosphate; Validamine 7-phosphate; Validone 7-phosphate; Validoxylamine A 7'-phosphate; 2-Amino-5-epi-valiolone; 2-Aminovalienone; Cetoniacytone B; Validamycin B; Valienol 1-phosphate; GDP-valienol; Valienol 7-phosphate

Related pathways
  Pentose phosphate pathway; Amino sugar and nucleotide sugar metabolism
